23S rRNA modification in Methylacidiphilum infernorum V4

Genome GCF_000019665.1 (Verrucomicrobiota); 4 of 12 orthologous groups present.

- RlmK, 23S rRNA G2069 N7-methylase RlmK or C1962 C5-methylase RlmI (COG1092; EC 2.1.1.264): MINF_RS00080 (WP_012462360.1, 399 aa), MINF_RS09405 (WP_012464470.1, 304 aa)
  guanosine(2069) in 23S rRNA + S-adenosyl-L-methionine = N(2)-methylguanosine(2069) in 23S rRNA + S-adenosyl-L-homocysteine + H(+)
- RlmN, 23S rRNA A2503 and tRNA A37 adenine C2-methylase RlmN (COG0820; EC 2.1.1.192): MINF_RS00390 (WP_079200398.1, 374 aa)
  (1) adenosine(2503) in 23S rRNA + 2 reduced [2Fe-2S]-[ferredoxin] + 2 S-adenosyl-L-methionine = 2-methyladenosine(2503) in 23S rRNA + 5'-deoxyadenosine + L-methionine + 2 oxidized [2Fe-2S]-[ferredoxin] + S-adenosyl-L-homocysteine. (2) adenosine(37) in tRNA + 2 reduced [2Fe-2S]-[ferredoxin] + 2 S-adenosyl-L-methionine = 2-methyladenosine(37) in tRNA + 5'-deoxyadenosine + L-methionine + 2 oxidized [2Fe-2S]-[ferredoxin] + S-adenosyl-L-homocysteine
- RluA, 23S rRNA- or tRNA-specific pseudouridine synthase RluA (COG0564; EC 5.4.99.28;EC 5.4.99.29): MINF_RS01200 (WP_012462612.1, 268 aa), MINF_RS05095 (WP_238523564.1, 321 aa)
  uridine(32) in tRNA = pseudouridine(32) in tRNA; uridine(746) in 23S rRNA = pseudouridine(746) in 23S rRNA
- YhaM, 23S rRNA maturation 3'-5' exoribonuclease YhaM (COG3481): MINF_RS06190 (WP_012463736.1, 370 aa)
Not found in this genome: RlmE (COG0293), RlmF (COG3129), RlmH (COG1576), RlmJ (COG2961), RlmL (COG0116), RlmM (COG2933), RlhA (COG0826), MrnC (COG1939)
